# Redox homeostasis > ascorbate-based redox regulation > ascorbate metabolism > L-galactose biosynthesis pathway > GDP-D-mannose pyrophosphorylase (VTC1)

Organism: Citrus clementina
Source: MapMan bin assignment (PLAZA 5.0)

Genes assigned to this bin (2):
- LOC18039357 (probable mannose-1-phosphate guanylyltransferase 3)
- LOC18044636 (probable mannose-1-phosphate guanylyltransferase 3)

Identifier: 10.5.6.1.3
Parent bin: Redox homeostasis > ascorbate-based redox regulation > ascorbate metabolism > L-galactose biosynthesis pathway
